Pathway: Motor proteins - Halichoeres trimaculatus (threespot wrasse)
KEGG pathway htc04814
Organism: Halichoeres trimaculatus (threespot wrasse) (Eukaryotes > Animals > Fishes > other Teleostei)
The steps and any description are KEGG's general ones. This genome's genes are matched to them by orthology.
Only part of this genome's gene assignments is listed here.
Class: Cellular Processes > Cell motility

Genes
141784092: dynactin 1 [K04648]
dctn1b (141806254): dynactin 1 [K04648]
141790945: actin beta/gamma 1 [K05692]
actb1 (141803016): actin beta/gamma 1 [K05692]
actb2 (141809723): actin beta/gamma 1 [K05692]
myl1 (141808081): myosin light chain 1 [K05738]
tubb6 (141807371): tubulin, beta 6 class V [K07375]
myo3a (141807673): myosin III [K08834; EC 2.7.11.1]
myo3b (141808671): myosin III [K08834; EC 2.7.11.1]
141800436: uncharacterized protein LOC141800436 isoform X1 [K09290]
myl2a (141790596): myosin regulatory light chain 2 [K10351]
myo1d (141784944): myosin I [K10356]
myo1ea (141787783): myosin I [K10356]
myo1f (141789351): myosin I [K10356]
myo1ha (141791087): myosin I [K10356]
141791663: myosin I [K10356]
141797651: myosin I [K10356]
myo1eb (141800935): myosin I [K10356]
myo1g (141803188): myosin I [K10356]
myo1hb (141805157): myosin I [K10356]
myo1b (141807979): myosin I [K10356]
myo5aa (141788304): myosin V [K10357]
141788663: myosin V [K10357]
141796973: myosin V [K10357]
myo5c (141796974): myosin V [K10357]
myo5b (141805354): myosin V [K10357]
myo6a (141801568): myosin VI [K10358]
myo6b (141806827): myosin VI [K10358]
myo9aa (141787437): myosin IX [K10360]
myo9bl (141788629): myosin IX [K10360]
myo15ab (141784126): myosin XV [K10361]
myo15b (141784662): myosin XV [K10361]
myo15aa (141810081): myosin XV [K10361]
141791961: myosin XVIII [K10362]
myo18ab (141797671): myosin XVIII [K10362]
myo18b (141805325): myosin XVIII [K10362]
capzb (141796768): F-actin-capping protein subunit beta [K10365]
141784862: troponin T, slow skeletal muscle [K10372]
tnnt1 (141809122): troponin T, slow skeletal muscle [K10372]
141787904: tropomyosin 1 [K10373]
tpm1 (141797158): tropomyosin 1 [K10373]
tpm2 (141805445): tropomyosin 2 [K10374]
tpm4a (141788602): tropomyosin 4 [K10375]
141804406: tropomyosin 4 [K10375]
tubg1 (141810217): tubulin gamma [K10389]
tubd1 (141798090): tubulin delta [K10390]
tube1 (141802408): tubulin epsilon [K10391]
kif1aa (141788903): kinesin family member 1 [K10392]
kif1b (141798999): kinesin family member 1 [K10392]
kif1ab (141804800): kinesin family member 1 [K10392]
141811351: kinesin family member 1 [K10392]
141805683: kinesin-like protein KIF2A [K10393]
kif3a (141793090): kinesin family member 3A [K10394]
kif4 (141792165): kinesin family member 4 [K10395]
kif5ab (141795947): kinesin heavy chain isoform X1 [K10396; EC 5.6.1.3]
kif6 (141806598): kinesin family member 6/9 [K10397]
kif9 (141807736): kinesin family member 6/9 [K10397]
kif11 (141795571): kinesin family member 11 [K10398]
kif15 (141806113): kinesin family member 15 [K10400]
kif18a (141787692): kinesin family member 18A [K10401]
141785039: kinesin family member 20 [K10402]
kif20a (141792016): kinesin family member 20 [K10402]
kif20ba (141795082): kinesin family member 20 [K10402]
141807715: kinesin family member 20 [K10402]
kif22 (141784889): kinesin family member 22 [K10403]
kif26ba (141787627): kinesin family member 26 [K10404]
141801959: kinesin family member 26 [K10404]
kif26bb (141802027): kinesin family member 26 [K10404]
kif26ab (141806300): kinesin family member 26 [K10404]
kifc1 (141803021): kinesin family member C1 (minus-end-directed kinesin ATPase) [K10405; EC 5.6.1.4]
kifc3 (141787623): kinesin family member C2/C3 [K10406]
141800744: kinesin family member C2/C3 [K10406]
klc2 (141784235): kinesin light chain [K10407]
141786568: kinesin light chain [K10407]
klc1b (141795413): kinesin light chain [K10407]
141797649: kinesin light chain [K10407]
klc1a (141807051): kinesin light chain [K10407]
dnah9 (141784997): dynein axonemal heavy chain [K10408]
dnah6 (141785644): dynein axonemal heavy chain [K10408]
dnah10 (141790072): dynein axonemal heavy chain [K10408]
dnah12 (141798977): dynein axonemal heavy chain [K10408]
141800690: dynein axonemal heavy chain [K10408]
dnah5 (141801164): dynein axonemal heavy chain [K10408]
dnah3 (141803465): dynein axonemal heavy chain [K10408]
dnah9l (141804179): dynein axonemal heavy chain [K10408]
dnah5l (141807832): dynein axonemal heavy chain [K10408]
dnah2 (141807852): dynein axonemal heavy chain [K10408]
dnah7 (141808458): dynein axonemal heavy chain [K10408]
dnai1.2 (141787749): dynein axonemal intermediate chain 1 [K10409]
dnal1 (141806088): dynein axonemal light chain 1 [K10411]
141807884: dynein axonemal light chain 4 [K10412]
dync1h1 (141806463): dynein cytoplasmic 1 heavy chain [K10413]
dync2h1 (141797619): dynein cytoplasmic 2 heavy chain [K10414]
dync1i1a (141802751): dynein cytoplasmic 1 intermediate chain [K10415]
141803967: dynein cytoplasmic 1 intermediate chain [K10415]
141807995: dynein cytoplasmic 1 intermediate chain [K10415]
dync2li1 (141795054): dynein cytoplasmic 2 light intermediate chain [K10417]
dynll1 (141790669): dynein light chain LC8-type [K10418]
dynll2b (141792120): dynein light chain LC8-type [K10418]
dynll2a (141797611): dynein light chain LC8-type [K10418]
dynlrb1 (141792705): dynein light chain roadblock-type [K10419]
141797076: dynein light chain roadblock-type [K10419]
dynlt1b (141801946): dynein light chain Tctex-type 1/3 [K10420]
dynlt3 (141808415): dynein light chain Tctex-type 1/3 [K10420]
dctn2 (141796060): dynactin 2 [K10424]
dctn3 (141800159): dynactin 3 [K10425]
dctn4 (141793733): dynactin 4 [K10426]
dctn5 (141809575): dynactin 5 [K10427]
141803478: dynein axonemal intermediate chain 2 [K11143]
cenpe (141801665): centromeric protein E [K11498]
141799228: troponin C, skeletal muscle [K12042]
tnnc2.2 (141799242): troponin C, skeletal muscle [K12042]
141796727: troponin I, fast skeletal muscle-like [K12043]
141796747: troponin I, fast skeletal muscle-like [K12043]
tnnt2d (141796196): troponin T, cardiac muscle [K12045]
141797211: troponin T, cardiac muscle [K12045]
tnnt2a (141799212): troponin T, cardiac muscle [K12045]
tnnt2c (141810598): troponin T, cardiac muscle [K12045]
141810946: troponin T, cardiac muscle [K12045]
141787658: troponin T, fast skeletal muscle [K12046]
tnnt3a (141796352): troponin T, fast skeletal muscle [K12046]
acta1b (141787405): actin, alpha cardiac muscle [K12314]
acta1a (141801032): actin, alpha cardiac muscle [K12314]
141801602: actin, alpha cardiac muscle [K12314]
actc1b (141806077): actin, alpha cardiac muscle [K12314]
141806095: actin, alpha cardiac muscle [K12314]
141803998: myosin X [K12559]
141804191: myosin X [K12559]
myo10l1 (141806220): myosin X [K12559]
myo10l3 (141808427): myosin X [K12559]
myl13 (141804272): myosin light chain 3 [K12749]
141805376: myosin light chain 4 [K12750]
myl6 (141790775): myosin light chain 6 [K12751]
141798777: myosin light chain 6 [K12751]
myl7 (141790456): myosin regulatory light chain 7 [K12754]
myl9b (141796134): myosin regulatory light chain 9 [K12755]
myl12.2 (141804313): myosin regulatory light chain 12 [K12757]
myl12.1 (141807571): myosin regulatory light chain 12 [K12757]
mylpfb (141785001): fast skeletal myosin light chain 2 [K12758]
mylpfa (141809294): fast skeletal myosin light chain 2 [K12758]
stard9 (141806283): StAR-related lipid transfer protein 9 [K16491]
hook3 (141805135): protein HOOK3 [K16536]
actr1b (141805845): centractin [K16575]
actr10 (141801497): actin-related protein 10 [K16576]
bicdl1 (141790115): BICD family-like cargo adapter [K16756]
bicdl2 (141791492): BICD family-like cargo adapter [K16756]
141798004: BICD family-like cargo adapter [K16756]
141788307: kinesin family member 23 [K17387]
kif23 (141797127): kinesin family member 23 [K17387]
myo16 (141808187): myosin XVI [K17481]
141804321: myosin-7-like [K17751]
141804462: myosin-7-like [K17751]
kif13ba (141787484): kinesin family member 13 [K17914]
kif13a (141800494): kinesin family member 13 [K17914]
141801485: kinesin family member 13 [K17914]
kif14 (141789592): kinesin family member 14 [K17915]
kif16bb (141795271): kinesin family member 16B [K17916]
kif16ba (141809133): kinesin family member 16B [K17916]
kif25 (141802170): kinesin family member 25 [K18627]
kif7 (141788090): kinesin family member 7 [K18806]
kif3b (141799133): kinesin family member 3B [K20196]
kif3ca (141802093): kinesin family member 3C [K20197]
141806345: kinesin family member 3C [K20197]
myo7ba (141789236): myosin VIIb [K21868]
141804104: myosin VIIb [K21868]
141791124: kinesin family member 27 [K24186]
141787473: myosin heavy chain, fast skeletal muscle-like [K24220]
141798960: myosin-7B-like [K24220]
dnai3 (141788748): dynein axonemal intermediate chain 3 [K24722]
dnai4 (141796689): dynein axonemal intermediate chain 4 [K24723]
kifap3a (141789021): kinesin-associated protein 3 [K25388]
141804552: kinesin-associated protein 3 [K25388]
dynlt5 (141804629): dynein light chain Tctex-type 5 [K25421]
myo19 (141792129): myosin XIX [K25838]
kif19 (141785536): kinesin family member 19 [K26157]
